Organism: Bacillus salacetis. Proteins placed by automatic annotation (unreviewed entries).

Sub-pathway: phenylpyruvate from prephenate
Step 1 of 1: prephenate dehydratase (EC 4.2.1.51). Genes: pheA (D3H55_18045, A0A3A1QW16)
  prephenate + H(+) = 3-phenylpyruvate + CO2 + H2O [RHEA:21648]

Pathway: L-phenylalanine biosynthesis (amino-acid biosynthesis) in Bacillus salacetis.
